Pathway: PI3K-Akt signaling pathway - Pongo pygmaeus (Bornean orangutan)
KEGG pathway ppyg04151
Organism: Pongo pygmaeus (Bornean orangutan) (Eukaryotes > Animals > Mammals > Primates)
Derived from the reference map by orthology, which does not show that the pathway is active here.
Class: Environmental Information Processing > Signal transduction

Interactions and regulation (reference wiring, genes placed by orthology)
- Key: -> activation, -| inhibition, => induced expression, =| repressed expression, --- binding, -+- dissociation, ..> indirect effect, -/- lost interaction, ... state change.
- STK11 -> PRKAA2/PRKAA1
- PRKAA2/PRKAA1 -> the complex of TSC2 + TSC1
- the complex of TSC2 + TSC1 -| RHEB
- RHEB -> the complex of RPTOR + MTOR + MLST8
- the complex of RPTOR + MTOR + MLST8 -| EIF4EBP1 (phosphorylation)
- EIF4EBP1 -| EIF4E2 group (EIF4E2, EIF4E, EIF4E1B, 129038430 [EIF4E])
- AMP -> PRKAA2/PRKAA1
- DDIT4 -> the complex of TSC2 + TSC1 (indirect effect)
- MTOR -> RPS6KB2 group (RPS6KB2, RPS6KB1, 129016554 [RPS6KB], 129016567 [RPS6KB], 129016569 [RPS6KB], 129016996 [RPS6KB], 129017014 [RPS6KB]) (phosphorylation)
- RPS6KB2 group -> EIF4B/129019098 [EIF4B]; RPS6/129010079 [RP-S6e] (phosphorylation)
- EGF group (EGF, TGFA, EREG, AREG, FGF1, FGF2, FGF8, FGF3, FGF4, FGF6, FGF9, FGF7, FGF16, FGF22, FGF5, FGF18, FGF10, FGF17, FGF20, FGF19, FGF21, FGF23, NGF, BDNF, NTF3, NTF4, INS, IGF1, IGF2, PDGFA, PDGFB, PDGFD, PDGFC, CSF1, KITLG, FLT3LG, VEGFA, VEGFB, PGF, VEGFD, VEGFC, HGF, ANGPT1, ANGPT2, ANGPT4, EFNA1, EFNA3, EFNA4, EFNA2, EFNA5, GDNF, NRTN, ARTN, PSPN) -> EGFR group (EGFR, ERBB2, ERBB3, ERBB4, FGFR1, FGFR2, FGFR3, FGFR4, NGFR, NTRK1, NTRK2, INSR, IGF1R, PDGFRA, PDGFRB, CSF1R, KIT, FLT3, FLT1, FLT4, KDR, MET, TEK, EPHA2, RET, 129044937 [INSR])
- EGFR group -> GRB2; IRS1
- GRB2 -> SOS2/SOS1
- SOS2/SOS1 -> HRAS/KRAS/NRAS
- HRAS/KRAS/NRAS -> RAF1; PIK3CD group (PIK3CD, PIK3CB, PIK3CA, PIK3R2, PIK3R1, PIK3R3)
- RAF1 -> MAP2K1/MAP2K2 (phosphorylation)
- MAP2K1/MAP2K2 -> MAPK3/MAPK1 (phosphorylation)
- PIK3CD group -> Phosphatidylinositol-3,4,5-trisphosphate
- Phosphatidylinositol-3,4,5-trisphosphate -> PDPK1/129015998 [PDPK1]; AKT1/AKT2/AKT3
- PDPK1/129015998 [PDPK1] -> RPS6KB2 group; PRKCA; PKN1/PKN2/PKN3; SGK2/SGK3/129037979 [SGK1]; AKT1/AKT2/AKT3 (phosphorylation)
- AKT1/AKT2/AKT3 -> NOS3; CREB1 group (CREB1, ATF2, ATF4, CREB3L1, CREB3L4, CREB3L3, CREB3L2, CREB3, CREB5, ATF6B, 129014315 [ATF4]); IKBKG/CHUK/IKBKB; MDM2 (phosphorylation)
- AKT1/AKT2/AKT3 -| RAF1; GSK3B; CDKN1A; CDKN1B; FOXO3; BAD; CASP9; the complex of TSC2 + TSC1; NR4A1 (phosphorylation)
- AKT1/AKT2/AKT3 is linked to BRCA1 (relation type not given)
- GSK3B -| GYS2/GYS1; MYC; CCND1 (phosphorylation)
- CDKN1B -| the complex of CDK2/CDK4/CDK6 + CCND1 group (CCND1, CCND2, CCND3, CCNE1, CCNE2)
- CDKN1A -| the complex of CDK2/CDK4/CDK6 + CCND1 group
- BAD -| BCL2L1; BCL2
- FOXO3 => CDKN1B; RBL2; PCK2/PCK1; G6PC3/G6PC1/G6PC2; FASLG; BCL2L11
- NR4A1 -| RXRA; BCL2
- IKBKG/CHUK/IKBKB -> NFKB1/RELA (indirect effect)
- NFKB1/RELA => BCL2L1; MYB
- CREB1 group => BCL2; MCL1
- MDM2 -| TP53
- IRS1 -> PIK3CD group
- TLR2/TLR4 -> RAC1/129024652 [RAC1]
- RAC1/129024652 [RAC1] -> PIK3CD group
- PPP2CA group (PPP2CA, PPP2CB, PPP2R1B, PPP2R1A, PPP2R2D, PPP2R2C, PPP2R2B, PPP2R2A, PPP2R3C, PPP2R3A, PPP2R5B, PPP2R5C, PPP2R5E, PPP2R5A, PPP2R5D, 129024029 [PPP2R3], 129034158 [PPP2R5]) -| AKT1/AKT2/AKT3 (dephosphorylation)
- CSH2 group (CSH2, GH2, PRL, OSM, IL2, IL3, IL6, IL4, IL7, IFNA2, IFNA6, IFNA8, IFNA21, IFNB1, EPO, CSF3, 129017953 [GH], 129017954 [GH], 129017955 [GH], 129043459 [IFNA], 129044025 [IFNA], 129044032 [IFNA], 129044045 [IFNA], 129044058 [IFNA], 129044063 [IFNA], 129044064 [IFNA], 129044068 [IFNA], 129044073 [IFNA], 129044074 [IFNA], 129044156 [IFNA]) -> the complex of GHR group (GHR, PRLR, OSMR, IL2RA, IL2RB, IL2RG, IL6R, IL4R, IL7R, IFNAR1, IFNAR2, EPOR, CSF3R, 129025656 [IL3RA]) + JAK1/JAK2/JAK3
- the complex of CD19 + PIK3AP1 -> PIK3CD group
- SYK -> CD19 (phosphorylation)
- JAK1/JAK2/JAK3 -> PIK3CD group
- THEM4 -| AKT1/AKT2/AKT3
- VWF group (VWF, THBS1, THBS3, COMP, THBS4, THBS2, LAMC1, LAMB1, LAMA1, LAMA2, FN1, COL1A1, COL1A2, COL2A1, COL4A2, COL4A1, COL4A5, COL4A6, COL4A4, COL4A3, COL6A1, COL6A2, COL6A3, COL6A5, COL6A6, COL9A3, COL9A1, COL9A2, LAMA3, LAMA5, LAMA4, LAMB2, LAMB3, LAMB4, LAMC2, LAMC3, CHAD, RELN, SPP1, VTN, TNR, TNXB, TNN, TNC, IBSP, 129033974 [COL6A]) -> the complex of ITGA2B group (ITGA2B, ITGA1, ITGA2, ITGA3, ITGA4, ITGA5, ITGA6, ITGAV, ITGA7, ITGA8, ITGA9, ITGA10, ITGA11) + ITGB1 group (ITGB1, ITGB3, ITGB4, ITGB5, ITGB6, ITGB7, ITGB8) + PTK2
- PTK2 -> PIK3CD group
- MAGI1/MAGI2 -> PTEN/129043978 [PTEN]
- PTEN/129043978 [PTEN] -| Phosphatidylinositol-3,4,5-trisphosphate (dephosphorylation)
- the complex of HSP90AA1 group (HSP90AA1, HSP90AB1, HSP90B1, 129034791 [HSP90A], 129043152 [HSP90B]) + CDC37 -> AKT1/AKT2/AKT3
- CRTC2 -> AKT1/AKT2/AKT3 (phosphorylation)
- PHLPP2/PHLPP1 -| AKT1/AKT2/AKT3 (dephosphorylation)
- TCL1A/TCL1B -> AKT1/AKT2/AKT3
- YWHAB group (YWHAB, YWHAQ, YWHAZ, YWHAE, YWHAH, YWHAG, 129023966 [YWHAB_Q_Z], 129043442 [YWHAB_Q_Z]) -| FOXO3; BAD
- the complex of GNB1 group (GNB1, GNB2, GNB5, GNG3, GNG4, GNG5B, GNG5, GNG7, GNG8, GNG10, GNG11, GNG12, GNG13, GNGT1, GNGT2, 129008246 [GNG5], 129011312 [GNG5]) + F2R group (F2R, CHRM1, CHRM2, LPAR1, LPAR2, LPAR3, LPAR4, LPAR5, LPAR6) -> PIK3CG/PIK3R5/PIK3R6
- PIK3CG/PIK3R5/PIK3R6 -> Phosphatidylinositol-3,4,5-trisphosphate

Genes
- GYS2 (129009829): (RefSeq) glycogen [starch] synthase, liver [K00693; EC 2.4.1.11]
- GYS1 (129020234): (RefSeq) glycogen [starch] synthase, muscle isoform X1 [K00693; EC 2.4.1.11]
- PIK3CD (129008277): (RefSeq) phosphatidylinositol 4,5-bisphosphate 3-kinase catalytic subunit delta isoform isoform X1 [K00922; EC 2.7.1.153]
- PIK3CB (129033450): (RefSeq) phosphatidylinositol 4,5-bisphosphate 3-kinase catalytic subunit beta isoform isoform X1 [K00922; EC 2.7.1.153]
- PIK3CA (129034089): (RefSeq) phosphatidylinositol 4,5-bisphosphate 3-kinase catalytic subunit alpha isoform [K00922; EC 2.7.1.153]
- G6PC3 (129016837): (RefSeq) glucose-6-phosphatase 3 isoform X1 [K01084; EC 3.1.3.9]
- G6PC1 (129017306): (RefSeq) glucose-6-phosphatase catalytic subunit 1 isoform X1 [K01084; EC 3.1.3.9]
- G6PC2 (129031097): (RefSeq) glucose-6-phosphatase 2 isoform X1 [K01084; EC 3.1.3.9]
- PTEN (129006207): (RefSeq) phosphatidylinositol 3,4,5-trisphosphate 3-phosphatase and dual-specificity protein phosphatase PTEN isoform X1 [K01110; EC 3.1.3.16, 3.1.3.48, 3.1.3.67]
- 129043978: LOW QUALITY PROTEIN: phosphatidylinositol 3,4,5-trisphosphate 3-phosphatase and dual-specificity protein phosphatase PTEN-like [K01110; EC 3.1.3.16, 3.1.3.48, 3.1.3.67]
- PCK2 (129012841): (RefSeq) phosphoenolpyruvate carboxykinase [GTP], mitochondrial isoform X2 [K01596; EC 4.1.1.32]
- PCK1 (129022068): (RefSeq) phosphoenolpyruvate carboxykinase, cytosolic [GTP] [K01596; EC 4.1.1.32]
- CDK4 (129009437): (RefSeq) cyclin-dependent kinase 4 [K02089; EC 2.7.11.22]
- CDK6 (129040040): (RefSeq) cyclin-dependent kinase 6 [K02091; EC 2.7.11.22]
- BAD (129008804): Bcl-2-antagonist of cell death [K02158]
- BCL2 (129018687): (RefSeq) apoptosis regulator Bcl-2 [K02161]
- CDK2 (129009303): (RefSeq) cyclin-dependent kinase 2 isoform X1 [K02206; EC 2.7.11.22]
- MCL1 (129029748): myeloid leukemia cell differntiation protein MCL-1 [K02539]
- NFKB1 (129034831): nuclear factor NF-kappa-B p105 subunit [K02580]
- NGF (129038909): (RefSeq) beta-nerve growth factor [K02582]
- NGFR (129017688): tumor necrosis factor receptor superfamily member 16 [K02583]
- PIK3R2 (129020276): phosphoinositide-3-kinase regulatory subunit alpha/beta/delta [K02649]
- PIK3R1 (129036613): phosphoinositide-3-kinase regulatory subunit alpha/beta/delta [K02649]
- PIK3R3 (129037454): phosphoinositide-3-kinase regulatory subunit alpha/beta/delta [K02649]
- PRKCA (129018207): (RefSeq) protein kinase C alpha type isoform X1 [K02677; EC 2.7.11.13]
- HRAS (129007179): GTPase HRas [K02833]
- 129010079: small subunit ribosomal protein S6e [K02991]
- RPS6 (129044277): small subunit ribosomal protein S6e [K02991]
- GSK3B (129033779): (RefSeq) glycogen synthase kinase-3 beta isoform X1 [K03083; EC 2.7.11.26]
- SOS2 (129012193): son of sevenless [K03099]
- SOS1 (129030297): son of sevenless [K03099]
- NTRK1 (129006198): (RefSeq) high affinity nerve growth factor receptor isoform X1 [K03176; EC 2.7.10.1]
- EIF4B (129009371): translation initiation factor 4B [K03258]
- 129019098: translation initiation factor 4B [K03258]
- EIF4E2 (129031349): translation initiation factor 4E [K03259]
- EIF4E (129035177): translation initiation factor 4E [K03259]
- EIF4E1B (129037205): translation initiation factor 4E [K03259]
- 129038430: translation initiation factor 4E [K03259]
- PPP2R1B (129008919): (RefSeq) serine/threonine-protein phosphatase 2A 65 kDa regulatory subunit A beta isoform isoform X2 [K03456]
- PPP2R1A (129019445): (RefSeq) serine/threonine-protein phosphatase 2A 65 kDa regulatory subunit A alpha isoform [K03456]
- VWF (129009569): von Willebrand factor [K03900]
- F2R (129037226): proteinase-activated receptor 1 isoform X1 [K03914]
- HSP90AA1 (129012591): (RefSeq) heat shock protein HSP 90-alpha [K04079]
- 129034791: LOW QUALITY PROTEIN: heat shock protein HSP 90-beta-like [K04079]
- HSP90AB1 (129037889): (RefSeq) heat shock protein HSP 90-beta [K04079]
- CHRM1 (129008885): muscarinic acetylcholine receptor M1 [K04129]
- CHRM2 (129040998): muscarinic acetylcholine receptor M2 isoform X2 [K04130]
- LPAR6 (129011273): lysophosphatidic acid receptor 6 [K04273]
- LPAR4 (129025352): lysophosphatidic acid receptor 4 isoform X1 [K04275]
- LPAR1 (129044176): lysophosphatidic acid receptor 1 [K04289]
- LPAR2 (129020562): lysophosphatidic acid receptor 2 isoform X2 [K04291]
- LPAR3 (129014242): lysophosphatidic acid receptor 3 isoform X1 [K04294]
- GNG12 (129034026): guanine nucleotide-binding protein G(I)/G(S)/G(O) subunit gamma-12 [K04347]
- PPP2R2D (129006103): (RefSeq) serine/threonine-protein phosphatase 2A 55 kDa regulatory subunit B delta isoform isoform X1 [K04354]
- PPP2R2C (129034916): (RefSeq) protein phosphatase 2, regulatory subunit B, gamma isoform X2 [K04354]
- PPP2R2B (129037387): (RefSeq) serine/threonine-protein phosphatase 2A 55 kDa regulatory subunit B beta isoform isoform X1 [K04354]
- PPP2R2A (129042456): (RefSeq) serine/threonine-protein phosphatase 2A 55 kDa regulatory subunit B alpha isoform isoform X1 [K04354]
- BDNF (129008056): (RefSeq) brain-derived neurotrophic factor isoform X1 [K04355]
- NTF3 (129010017): (RefSeq) neurotrophin-3 isoform X1 [K04356]
- EGF (129035589): (RefSeq) pro-epidermal growth factor isoform X1 [K04357]
- FGF8 (129006339): (RefSeq) fibroblast growth factor 8 isoform X1 [K04358]
- FGF3 (129008458): (RefSeq) fibroblast growth factor 3 [K04358]
- FGF4 (129008459): (RefSeq) fibroblast growth factor 4 [K04358]
- FGF6 (129009967): (RefSeq) fibroblast growth factor 6 [K04358]
- FGF9 (129011843): (RefSeq) fibroblast growth factor 9 [K04358]
- FGF7 (129014150): (RefSeq) fibroblast growth factor 7 [K04358]
- FGF16 (129025019): (RefSeq) fibroblast growth factor 16 [K04358]
- FGF22 (129026094): (RefSeq) fibroblast growth factor 22 isoform X1 [K04358]
- FGF5 (129035134): (RefSeq) fibroblast growth factor 5 isoform X1 [K04358]
- FGF18 (129036948): (RefSeq) fibroblast growth factor 18 [K04358]
- FGF10 (129037469): (RefSeq) fibroblast growth factor 10 [K04358]
- FGF17 (129042277): (RefSeq) fibroblast growth factor 17 isoform X1 [K04358]
- FGF20 (129042828): (RefSeq) fibroblast growth factor 20 [K04358]
- PDGFA (129040960): (RefSeq) platelet-derived growth factor subunit A isoform X1 [K04359]
- NTRK2 (129043921): (RefSeq) BDNF/NT-3 growth factors receptor isoform X1 [K04360; EC 2.7.10.1]
- EGFR (129040324): (RefSeq) epidermal growth factor receptor isoform X1 [K04361; EC 2.7.10.1]
- FGFR1 (129042504): (RefSeq) fibroblast growth factor receptor 1 isoform X1 [K04362; EC 2.7.10.1]
- PDGFRA (129035620): (RefSeq) platelet-derived growth factor receptor alpha isoform X3 [K04363; EC 2.7.10.1]
- GRB2 (129016725): growth factor receptor-bound protein 2 [K04364]
- RAF1 (129032695): (RefSeq) RAF proto-oncogene serine/threonine-protein kinase isoform X1 [K04366; EC 2.7.11.1]
- MAP2K1 (129014430): (RefSeq) dual specificity mitogen-activated protein kinase kinase 1 [K04368; EC 2.7.12.2]
- MAP2K2 (129020439): (RefSeq) dual specificity mitogen-activated protein kinase kinase 2 [K04369; EC 2.7.12.2]
- MAPK3 (129015849): (RefSeq) mitogen-activated protein kinase 3 [K04371; EC 2.7.11.24]
- MAPK1 (129022833): (RefSeq) mitogen-activated protein kinase 1 [K04371; EC 2.7.11.24]
- 129014315: cyclic AMP-dependent transcription factor ATF-4 [K04374]
- ATF4 (129023445): cyclic AMP-dependent transcription factor ATF-4 [K04374]
- MYC (129042796): Myc proto-oncogene protein [K04377]
- PPP2CA (129036892): (RefSeq) serine/threonine-protein phosphatase 2A catalytic subunit alpha isoform [K04382; EC 3.1.3.16]
- PPP2CB (129042223): (RefSeq) serine/threonine-protein phosphatase 2A catalytic subunit beta isoform isoform X1 [K04382; EC 3.1.3.16]
- FASLG (129012290): (RefSeq) tumor necrosis factor ligand superfamily member 6 isoform X1 [K04389]
- 129024652: Ras-related C3 botulinum toxin substrate 1 [K04392]
- RAC1 (129041044): Ras-related C3 botulinum toxin substrate 1 [K04392]
- CASP9 (129007040): (RefSeq) caspase-9 isoform X1 [K04399; EC 3.4.22.62]
- JAK2 (129043691): (RefSeq) tyrosine-protein kinase JAK2 [K04447; EC 2.7.10.2]
- ATF2 (129031088): cyclic AMP-dependent transcription factor ATF-2 [K04450]
- TP53 (129017148): (RefSeq) cellular tumor antigen P53 [K04451]
- AKT1 (129012311): (RefSeq) RAC-alpha serine/threonine-protein kinase isoform X1 [K04456; EC 2.7.11.1]
- AKT2 (129019700): (RefSeq) RAC-beta serine/threonine-protein kinase isoform X1 [K04456; EC 2.7.11.1]
- AKT3 (129043915): (RefSeq) RAC-gamma serine/threonine-protein kinase isoform X1 [K04456; EC 2.7.11.1]
- NR4A1 (129010196): nuclear receptor subfamily 4 group A member 1 [K04465]
- CHUK (129006790): (RefSeq) inhibitor of nuclear factor kappa-B kinase subunit alpha isoform X1 [K04467; EC 2.7.11.10]
- CCND1 (129008462): G1/S-specific cyclin-D1 [K04503]
- INS (129007934): (RefSeq) insulin [K04526]
- INSR (129020822): (RefSeq) insulin receptor isoform X1 [K04527; EC 2.7.10.1]
- 129044937: LOW QUALITY PROTEIN: insulin receptor-like [K04527; EC 2.7.10.1]
- GNB1 (129010336): guanine nucleotide-binding protein G(I)/G(S)/G(T) subunit beta-1 [K04536]
- GNB2 (129041120): guanine nucleotide-binding protein G(I)/G(S)/G(T) subunit beta-2 [K04537]
- GNB5 (129013946): guanine nucleotide-binding protein subunit beta-5 [K04539]
- GNG3 (129008134): guanine nucleotide-binding protein G(I)/G(S)/G(O) subunit gamma-3 [K04540]
- GNG4 (129016032): guanine nucleotide-binding protein G(I)/G(S)/G(O) subunit gamma-4 [K04541]
- 129008246: guanine nucleotide-binding protein G(I)/G(S)/G(O) subunit gamma-5 [K04542]
- 129011312: guanine nucleotide-binding protein G(I)/G(S)/G(O) subunit gamma-5 [K04542]
- GNG5B (129025374): guanine nucleotide-binding protein G(I)/G(S)/G(O) subunit gamma-5 [K04542]
- GNG5 (129031809): guanine nucleotide-binding protein G(I)/G(S)/G(O) subunit gamma-5 [K04542]
- GNG7 (129020731): guanine nucleotide-binding protein G(I)/G(S)/G(O) subunit gamma-7 [K04543]
- GNG8 (129021175): guanine nucleotide-binding protein G(I)/G(S)/G(O) subunit gamma-8 [K04544]
- GNG10 (129043674): guanine nucleotide-binding protein G(I)/G(S)/G(O) subunit gamma-10 [K04545]
- GNG11 (129041352): guanine nucleotide-binding protein G(I)/G(S)/G(O) subunit gamma-11 [K04546]
- GNG13 (129016211): guanine nucleotide-binding protein G(I)/G(S)/G(O) subunit gamma-13 [K04547]
- GNGT1 (129041406): guanine nucleotide-binding protein G(T) subunit gamma-T1 [K04548]
- GNGT2 (129018370): guanine nucleotide-binding protein G(I)/G(S)/G(O) subunit gamma-T2 [K04549]
- BCL2L1 (129021472): (RefSeq) bcl-2-like protein 1 [K04570]
- THBS3 (129018051): thrombospondin 2/3/4/5 [K04659]
- COMP (129020530): thrombospondin 2/3/4/5 [K04659]
- THBS4 (129037360): thrombospondin 2/3/4/5 [K04659]
- THBS2 (129038731): thrombospondin 2/3/4/5 [K04659]
- RPS6KB2 (129007480): (RefSeq) ribosomal protein S6 kinase beta-2 isoform X2 [K04688; EC 2.7.11.1]
- 129016554: ribosomal protein S6 kinase beta-1-like isoform X1 [K04688; EC 2.7.11.1]
- 129016567: ribosomal protein S6 kinase beta-1-like isoform X1 [K04688; EC 2.7.11.1]
- 129016569: ribosomal protein S6 kinase beta-1-like isoform X1 [K04688; EC 2.7.11.1]
- 129016996: ribosomal protein S6 kinase beta-1-like [K04688; EC 2.7.11.1]
- 129017014: ribosomal protein S6 kinase beta-1-like isoform X2 [K04688; EC 2.7.11.1]
- RPS6KB1 (129017077): (RefSeq) ribosomal protein S6 kinase beta-1 isoform X1 [K04688; EC 2.7.11.1]
- RELA (129008417): transcription factor p65 [K04735]
- IL3 (129037390): (RefSeq) interleukin-3 [K04736]
- 129025656: interleukin 3 receptor alpha [K04737]
- IL6R (129018707): interleukin 6 receptor [K05055]
- OSMR (129037445): oncostatin M receptor [K05057]
- CSF3R (129014991): granulocyte colony-stimulating factor receptor [K05061]
- IL2RA (129006604): interleukin 2 receptor alpha [K05068]
- IL2RB (129023029): interleukin 2 receptor beta [K05069]
- IL2RG (129023894): interleukin 2 receptor gamma [K05070]
- IL4R (129015082): interleukin 4 receptor [K05071]
- IL7R (129036096): interleukin 7 receptor [K05072]
- EPOR (129020110): erythropoietin receptor [K05079]
- GHR (129036932): growth hormone receptor isoform X1 [K05080]
- PRLR (129036093): prolactin receptor [K05081]
- ERBB2 (129017124): (RefSeq) receptor tyrosine-protein kinase ErbB-2 isoform X1 [K05083; EC 2.7.10.1]
- ERBB3 (129009309): (RefSeq) receptor tyrosine-protein kinase ErbB-3 isoform X1 [K05084; EC 2.7.10.1]
- ERBB4 (129031361): (RefSeq) receptor tyrosine-protein kinase ErbB-4 isoform X1 [K05085; EC 2.7.10.1]
- IGF1R (129013948): (RefSeq) insulin-like growth factor 1 receptor isoform X1 [K05087; EC 2.7.10.1]
- PDGFRB (129036804): (RefSeq) platelet-derived growth factor receptor beta isoform X1 [K05089; EC 2.7.10.1]
- CSF1R (129036499): (RefSeq) macrophage colony-stimulating factor 1 receptor [K05090; EC 2.7.10.1]
- KIT (129035431): (RefSeq) mast/stem cell growth factor receptor Kit isoform X1 [K05091; EC 2.7.10.1]
- FLT3 (129011489): (RefSeq) receptor-type tyrosine-protein kinase FLT3 isoform X1 [K05092; EC 2.7.10.1]
- FGFR2 (129006371): (RefSeq) fibroblast growth factor receptor 2 isoform X3 [K05093; EC 2.7.10.1]
- FGFR3 (129035231): (RefSeq) fibroblast growth factor receptor 3 isoform X1 [K05094; EC 2.7.10.1]
- FGFR4 (129037451): (RefSeq) fibroblast growth factor receptor 4 [K05095; EC 2.7.10.1]
- FLT1 (129011493): (RefSeq) vascular endothelial growth factor receptor 1 isoform X1 [K05096; EC 2.7.10.1]
- FLT4 (129036063): (RefSeq) vascular endothelial growth factor receptor 3 isoform X1 [K05097; EC 2.7.10.1]
- KDR (129035436): (RefSeq) vascular endothelial growth factor receptor 2 [K05098; EC 2.7.10.1]
- MET (129040721): (RefSeq) hepatocyte growth factor receptor isoform X1 [K05099; EC 2.7.10.1]
- EPHA2 (129006699): (RefSeq) ephrin type-A receptor 2 isoform X2 [K05103; EC 2.7.10.1]
- TEK (129044353): (RefSeq) angiopoietin-1 receptor isoform X1 [K05121; EC 2.7.10.1]
- RET (129045306): (RefSeq) proto-oncogene tyrosine-protein kinase receptor Ret [K05126; EC 2.7.10.1]
- IFNAR1 (129022266): interferon receptor 1 [K05130]
- IFNAR2 (129022264): interferon receptor 2 [K05131]
- IL6 (129040398): (RefSeq) interleukin-6 isoform X1 [K05405]
- 129043459: interferon alpha-10-like [K05414]
- 129044025: interferon alpha-10 [K05414]
- 129044032: interferon alpha-14 [K05414]
- 129044045: interferon alpha-5 [K05414]
- IFNA2 (129044048): (RefSeq) interferon alpha-2 [K05414]
- IFNA6 (129044057): (RefSeq) interferon alpha-6 [K05414]
- 129044058: interferon alpha-1/13 [K05414]
- IFNA8 (129044062): (RefSeq) interferon alpha-8 [K05414]
- 129044063: interferon alpha-16 [K05414]
- 129044064: interferon alpha-10-like [K05414]
- 129044068: interferon alpha-4-like [K05414]
- IFNA21 (129044069): (RefSeq) interferon alpha-21 [K05414]
- 129044073: interferon alpha-4-like [K05414]
- 129044074: interferon alpha-4-like [K05414]
- 129044156: interferon alpha-1/13-like [K05414]
- IFNB1 (129044486): (RefSeq) interferon beta [K05415]
- OSM (129023508): (RefSeq) oncostatin-M [K05418]
- CSF3 (129017231): (RefSeq) granulocyte colony-stimulating factor [K05423]
- IL2 (129034997): (RefSeq) interleukin-2 [K05429]
- IL4 (129036373): (RefSeq) interleukin-4 isoform X1 [K05430]
- IL7 (129042195): (RefSeq) interleukin-7 isoform X1 [K05431]
- EPO (129041123): (RefSeq) erythropoietin [K05437]
- CSH2 (129017951): chorionic somatomammotropin hormone 2 isoform X1 [K05438]
- GH2 (129017952): growth hormone variant [K05438]
- 129017953: LOW QUALITY PROTEIN: chorionic somatomammotropin hormone 2 [K05438]
- 129017954: chorionic somatomammotropin hormone 2-like isoform X1 [K05438]
- 129017955: somatotropin isoform X1 [K05438]
- PRL (129038551): prolactin isoform X2 [K05439]
- VEGFA (129038445): (RefSeq) vascular endothelial growth factor A, long form isoform X1 [K05448]
- VEGFD (129025004): (RefSeq) vascular endothelial growth factor D isoform X1 [K05449]
- VEGFC (129035612): (RefSeq) vascular endothelial growth factor C [K05449]
- PDGFD (129007154): (RefSeq) platelet-derived growth factor D isoform X1 [K05450]
- PDGFC (129035343): (RefSeq) platelet-derived growth factor C isoform X1 [K05450]
- GDNF (129037421): (RefSeq) glial cell line-derived neurotrophic factor isoform X2 [K05452]
- CSF1 (129007374): (RefSeq) macrophage colony-stimulating factor 1 [K05453]
- FLT3LG (129020890): (RefSeq) fms-related tyrosine kinase 3 ligand isoform X7 [K05454]
- IGF1 (129010938): (RefSeq) insulin-like growth factor I isoform X1 [K05459]
- HGF (129041077): (RefSeq) hepatocyte growth factor isoform X1 [K05460]
- KITLG (129010439): (RefSeq) kit ligand isoform X1 [K05461]
- EFNA1 (129018242): (RefSeq) ephrin-A1 isoform X1 [K05462]
- EFNA3 (129018375): (RefSeq) ephrin-A3 isoform X1 [K05462]
- EFNA4 (129018382): (RefSeq) ephrin-A4 isoform X1 [K05462]
- EFNA2 (129020677): (RefSeq) ephrin-A2 isoform X2 [K05462]
- EFNA5 (129037545): (RefSeq) ephrin-A5 isoform X1 [K05462]
- ANGPT1 (129042927): (RefSeq) angiopoietin-1 isoform X1 [K05465]
- ANGPT2 (129043233): (RefSeq) angiopoietin-2 isoform X1 [K05466]
- ANGPT4 (129021786): (RefSeq) angiopoietin-4 isoform X1 [K05467]
- MAGI2 (129040218): atrophin-1 interacting protein 1 [K05629]
- MAGI1 (129034033): atrophin-1 interacting protein 3 (BAI1-associated protein 1) [K05631]
- LAMC1 (129016255): laminin, gamma 1 [K05635]
- LAMB1 (129040175): laminin, beta 1 [K05636]
- LAMA1 (129018973): laminin, alpha 1/2 [K05637]
- LAMA2 (129037964): laminin, alpha 1/2 [K05637]
- FN1 (129031315): fibronectin 1 [K05717]
- ITGB1 (129006069): integrin beta 1 [K05719]
- PTK2 (129043107): (RefSeq) focal adhesion kinase 1 isoform X1 [K05725; EC 2.7.10.2]
- SYK (129043982): (RefSeq) tyrosine-protein kinase SYK isoform X1 [K05855; EC 2.7.10.2]
- CREB1 (129031993): cyclic AMP-responsive element-binding protein 1 [K05870]
- PKN1 (129019362): (RefSeq) serine/threonine-protein kinase N1 isoform X1 [K06071; EC 2.7.11.13]
- COL1A1 (129017208): collagen type I alpha [K06236]
- COL1A2 (129040273): collagen type I alpha [K06236]
- COL4A2 (129011955): collagen type IV alpha [K06237]
- COL4A1 (129011956): collagen type IV alpha [K06237]
- COL4A5 (129024664): collagen type IV alpha [K06237]
- COL4A6 (129025087): collagen type IV alpha [K06237]
- COL4A4 (129032156): collagen type IV alpha [K06237]
- COL4A3 (129032158): collagen type IV alpha [K06237]
- COL6A1 (129022292): collagen type VI alpha [K06238]
- COL6A2 (129022293): collagen type VI alpha [K06238]
- COL6A3 (129031463): collagen type VI alpha [K06238]
- 129033974: collagen type VI alpha [K06238]
- COL6A5 (129033975): collagen type VI alpha [K06238]
- COL6A6 (129033976): collagen type VI alpha [K06238]
- LAMA3 (129018939): laminin, alpha 3/5 [K06240]
- LAMA5 (129021938): laminin, alpha 3/5 [K06240]
- LAMA4 (129039577): laminin, alpha 4 [K06241]
- LAMB2 (129033322): laminin, beta 2 [K06243]
- LAMB3 (129029964): laminin, beta 3 [K06244]
- LAMB4 (129040176): laminin, beta 4 [K06245]
- LAMC2 (129009870): laminin, gamma 2 [K06246]
- LAMC3 (129044004): laminin, gamma 3 [K06247]
- CHAD (129018398): chondroadherin [K06248]
- RELN (129040447): reelin [K06249; EC 3.4.21.-]
- SPP1 (129034793): secreted phosphoprotein 1 [K06250]
- VTN (129017843): vitronectin [K06251]
- TNR (129012275): tenascin [K06252]
- TNXB (129039435): tenascin [K06252]
- TNN (129040254): tenascin [K06252]
- TNC (129044031): tenascin [K06252]
- IBSP (129035401): integrin binding sialoprotein [K06253]
- PDPK1 (129015996): (RefSeq) 3-phosphoinositide-dependent protein kinase 1 isoform X1 [K06276; EC 2.7.11.1]
- 129015998: LOW QUALITY PROTEIN: putative 3-phosphoinositide-dependent protein kinase 2 [K06276; EC 2.7.11.1]
- CD19 (129015824): B-lymphocyte antigen CD19 [K06465]
- ITGA2B (129016733): (RefSeq) integrin alpha-IIb [K06476]
- ITGA1 (129036326): integrin alpha 1 [K06480]
- ITGA2 (129037220): integrin alpha 2 [K06481]
- ITGA3 (129017657): integrin alpha 3 [K06482]
- ITGA4 (129032144): integrin alpha 4 [K06483]
- ITGA5 (129010667): integrin alpha 5 [K06484]
- ITGA6 (129031139): integrin alpha 6 [K06485]
- ITGAV (129031423): integrin alpha V [K06487]
- ITGB3 (129017920): integrin beta 3 [K06493]
- ITGB4 (129017886): integrin beta 4 [K06525]
- ITGA7 (129009291): integrin alpha 7 [K06583]
- ITGA8 (129006595): integrin alpha 8 [K06584]
- ITGA9 (129033107): integrin alpha 9 [K06585]
- ITGA10 (129015083): integrin alpha 10 [K06586]
- ITGA11 (129014079): integrin alpha 11 [K06587]
- ITGB5 (129033028): integrin beta 5 [K06588]
- ITGB6 (129031319): integrin beta 6 [K06589]
- ITGB7 (129009734): integrin beta 7 [K06590]
- ITGB8 (129040402): integrin beta 8 [K06591]
- CDKN1B (129010319): cyclin-dependent kinase inhibitor 1B [K06624]
- CDKN1A (129038566): cyclin-dependent kinase inhibitor 1A [K06625]
- CCNE1 (129020992): (RefSeq) G1/S-specific cyclin-E1 isoform X1 [K06626]
- CCNE2 (129042533): (RefSeq) G1/S-specific cyclin-E2 isoform X1 [K06626]
- YWHAE (129018249): (RefSeq) 14-3-3 protein epsilon isoform X1 [K06630]
- MDM2 (129009950): (RefSeq) E3 ubiquitin-protein ligase Mdm2 isoform X1 [K06643; EC 2.3.2.27]
- PRKAA2 (129011736): (RefSeq) 5'-AMP-activated protein kinase catalytic subunit alpha-2 isoform X1 [K07198; EC 2.7.11.31]
- PRKAA1 (129037473): (RefSeq) 5'-AMP-activated protein kinase catalytic subunit alpha-1 isoform X1 [K07198; EC 2.7.11.31]
- MTOR (129008000): (RefSeq) serine/threonine-protein kinase mTOR [K07203; EC 2.7.11.1]
- RPTOR (129017804): regulatory associated protein of mTOR [K07204]
- EIF4EBP1 (129042495): eukaryotic translation initiation factor 4E binding protein 1 [K07205]
- TSC1 (129043393): tuberous sclerosis 1 [K07206]
- TSC2 (129015967): (RefSeq) tuberin isoform X1 [K07207]
- RHEB (129039990): Ras homolog enriched in brain [K07208]
- IKBKB (129043119): (RefSeq) inhibitor of nuclear factor kappa-B kinase subunit beta isoform X2 [K07209; EC 2.7.11.10]
- IKBKG (129023798): inhibitor of nuclear factor kappa-B kinase subunit gamma [K07210]
- STK11 (129020671): (RefSeq) serine/threonine-protein kinase STK11 isoform X1 [K07298; EC 2.7.11.1]
- KRAS (129009714): GTPase KRas [K07827]
- NRAS (129019833): GTPase NRas [K07828]
- COL9A3 (129021954): collagen type IX alpha [K08131]
- COL9A1 (129038883): collagen type IX alpha [K08131]
- COL9A2 (129039423): collagen type IX alpha [K08131]
- MLST8 (129015975): target of rapamycin complex subunit LST8 [K08266]
- DDIT4 (129006529): DNA-damage-inducible transcript 4 [K08270]
- LPAR5 (129010340): lysophosphatidic acid receptor 5 [K08390]
- RXRA (129043751): retinoid X receptor alpha [K08524]
- TGFA (129030679): (RefSeq) protransforming growth factor alpha isoform X1 [K08774]
- CREB5 (129040906): cyclic AMP-responsive element-binding protein 5 [K09047]
- CREB3L1 (129008044): cyclic AMP-responsive element-binding protein 3 [K09048]
- CREB3L4 (129019132): cyclic AMP-responsive element-binding protein 3 [K09048]
- CREB3L3 (129020317): cyclic AMP-responsive element-binding protein 3 [K09048]
- CREB3L2 (129040410): cyclic AMP-responsive element-binding protein 3 [K09048]
- CREB3 (129044236): cyclic AMP-responsive element-binding protein 3 [K09048]
- ATF6B (129039437): cyclic AMP-dependent transcription factor ATF-6 beta [K09049]
- FOXO3 (129037828): forkhead box protein O3 [K09408]
- MYB (129038918): transcriptional activator Myb [K09420]
- HSP90B1 (129010214): heat shock protein 90kDa beta [K09487]
- 129043152: heat shock protein 90kDa beta [K09487]
- CDC37 (129020075): cell division cycle protein 37 [K09554]
- AREG (129035724): (RefSeq) amphiregulin [K09782]
- EREG (129035744): (RefSeq) proepiregulin [K09784]
- CCND2 (129010881): G1/S-specific cyclin-D2 [K10151]
- CCND3 (129039518): G1/S-specific cyclin-D3 [K10152]
- TLR2 (129035412): toll-like receptor 2 [K10159]
- TLR4 (129044357): toll-like receptor 4 [K10160]
- TCL1A (129013154): T-cell leukemia/lymphoma 1A [K10167]
- BRCA1 (129017314): breast cancer type 1 susceptibility protein homolog isoform X1 [K10605; EC 2.3.2.27]
- JAK1 (129034648): (RefSeq) tyrosine-protein kinase JAK1 isoform X1 [K11217; EC 2.7.10.2]
- JAK3 (129020970): (RefSeq) tyrosine-protein kinase JAK3 [K11218; EC 2.7.10.2]
- PPP2R3C (129012296): (RefSeq) serine/threonine-protein phosphatase 2A regulatory subunit B'' subunit gamma isoform X1 [K11583]
- 129024029: serine/threonine-protein phosphatase 2A regulatory subunit B'' subunit beta isoform X2 [K11583]
- PPP2R3A (129032783): (RefSeq) serine/threonine-protein phosphatase 2A regulatory subunit B'' subunit alpha isoform X1 [K11583]
- PPP2R5B (129007141): (RefSeq) serine/threonine-protein phosphatase 2A 56 kDa regulatory subunit beta isoform [K11584]
- PPP2R5C (129012225): (RefSeq) serine/threonine-protein phosphatase 2A 56 kDa regulatory subunit gamma isoform isoform X2 [K11584]
- PPP2R5E (129013302): (RefSeq) serine/threonine-protein phosphatase 2A 56 kDa regulatory subunit epsilon isoform isoform X1 [K11584]
- PPP2R5A (129031888): (RefSeq) serine/threonine-protein phosphatase 2A 56 kDa regulatory subunit alpha isoform isoform X1 [K11584]
- 129034158: LOW QUALITY PROTEIN: serine/threonine-protein phosphatase 2A 56 kDa regulatory subunit gamma isoform-like [K11584]
- PPP2R5D (129039546): (RefSeq) serine/threonine-protein phosphatase 2A 56 kDa regulatory subunit delta isoform isoform X1 [K11584]
- PIK3AP1 (129044888): phosphoinositide 3-kinase adapter protein 1 [K12230]
- NTF4 (129020244): (RefSeq) neurotrophin-4 [K12457]
- NOS3 (129040236): (RefSeq) nitric oxide synthase 3 isoform X1 [K13242; EC 1.14.13.39]
- 129037979: serine/threonine-protein kinase Sgk1 isoform X1 [K13302; EC 2.7.11.1]
- SGK2 (129021619): (RefSeq) serine/threonine-protein kinase Sgk2 isoform X1 [K13303; EC 2.7.11.1]
- SGK3 (129042004): (RefSeq) serine/threonine-protein kinase Sgk3 isoform X1 [K13304; EC 2.7.11.1]
- IGF2 (129007932): (RefSeq) insulin-like growth factor II isoform X2 [K13769]
- IRS1 (129031768): insulin receptor substrate 1 [K16172]
- YWHAB (129021758): (RefSeq) 14-3-3 protein beta\/alpha [K16197]
- 129023966: 14-3-3 protein zeta\/delta-like [K16197]
- YWHAQ (129029556): (RefSeq) 14-3-3 protein theta [K16197]
- YWHAZ (129043098): (RefSeq) 14-3-3 protein zeta\/delta isoform X1 [K16197]
- 129043442: 14-3-3 protein zeta\/delta-like [K16197]
- YWHAH (129023569): (RefSeq) 14-3-3 protein eta [K16198]
- YWHAG (129041189): (RefSeq) 14-3-3 protein gamma [K16198]
- RBL2 (129015464): retinoblastoma-like protein 2 [K16332]
- CRTC2 (129019152): CREB-regulated transcription coactivator 2 [K16333]
- THEM4 (129035079): (RefSeq) acyl-coenzyme A thioesterase THEM4 isoform X1 [K16339; EC 3.1.2.2]
- PHLPP2 (129015381): (RefSeq) PH domain leucine-rich repeat-containing protein phosphatase 2 isoform X1 [K16340; EC 3.1.3.16]
- PHLPP1 (129018733): (RefSeq) PH domain leucine-rich repeat-containing protein phosphatase 1 [K16340; EC 3.1.3.16]
- BCL2L11 (129030386): Bcl-2-like protein 11 [K16341]
- TCL1B (129013153): T-cell leukemia/lymphoma 1B [K16836]
- THBS1 (129013959): thrombospondin 1 [K16857]
- VEGFB (129008818): (RefSeq) vascular endothelial growth factor B isoform X1 [K16858]
- PGF (129012603): (RefSeq) placenta growth factor isoform X1 [K16859]
- PDGFB (129023588): (RefSeq) platelet-derived growth factor subunit B isoform X1 [K17386]
- FGF1 (129036937): (RefSeq) fibroblast growth factor 1 isoform X1 [K18496]
- FGF2 (129035002): (RefSeq) fibroblast growth factor 2 [K18497]
- COL2A1 (129009696): collagen type II alpha [K19719]
- PIK3CG (129040903): (RefSeq) phosphatidylinositol 4,5-bisphosphate 3-kinase catalytic subunit gamma isoform [K21289; EC 2.7.1.153]
- PIK3R5 (129017672): phosphoinositide-3-kinase regulatory subunit 5/6 [K21290]
- PIK3R6 (129018026): phosphoinositide-3-kinase regulatory subunit 5/6 [K21290]
- FGF23 (129010205): (RefSeq) fibroblast growth factor 23 [K22428]
- FGF21 (129019792): (RefSeq) fibroblast growth factor 21 [K22429]
- FGF19 (129008461): (RefSeq) fibroblast growth factor 19 [K22603]
- PKN2 (129031316): (RefSeq) serine/threonine-protein kinase N2 isoform X2 [K23691; EC 2.7.11.13]
- PKN3 (129043880): (RefSeq) serine/threonine-protein kinase N3 isoform X1 [K23692; EC 2.7.11.13]
- NRTN (129020759): (RefSeq) neurturin [K25414]
- ARTN (129038398): (RefSeq) artemin isoform X1 [K25415]
- PSPN (129020777): (RefSeq) persephin [K25416]
